MapMan bin: Chromatin organisation > post-translational histone modification > histone arginine methylation > histone methylase (PRMT1)
Species: Durio zibethinus
Database: MapMan bin assignment (PLAZA 5.0)
Identifier: 12.3.4.1
Parent bin: Chromatin organisation > post-translational histone modification > histone arginine methylation

Genes assigned to this bin (1):
- Duzib168G0050
